Organism: Caballeronia novacaledonica. Proteins placed by automatic annotation (unreviewed entries).

Sub-pathway: L-valine from pyruvate
Step 1 of 4: acetolactate synthase (EC 2.2.1.6). Genes: NOV72_04072 (A0A2U3I9K5), ilvN (CBA19CS42_26920, A0A2U3I9U0)
  2 pyruvate + H(+) = (2S)-2-acetolactate + CO2 [RHEA:25249]
Step 2 of 4: ketol-acid reductoisomerase (NADP(+)) (EC 1.1.1.86); ketol-acid reductoisomerase [NAD(P)(+)] (EC 1.1.1.383). Genes: ilvC (NOV72_04070, A0A2U3I9J0)
  (2R)-2,3-dihydroxy-3-methylbutanoate + NADP(+) = (2S)-2-acetolactate + NADPH + H(+) [RHEA:22068]
  (2R,3R)-2,3-dihydroxy-3-methylpentanoate + NADP(+) = (S)-2-ethyl-2-hydroxy-3-oxobutanoate + NADPH + H(+) [RHEA:13493]
Step 3 of 4: dihydroxy-acid dehydratase (EC 4.2.1.9). Genes: ilvD (NOV72_05270, A0A2U3ID73), ilvD (NOV72_06130, A0A2U3IFL8)
  (2R)-2,3-dihydroxy-3-methylbutanoate = 3-methyl-2-oxobutanoate + H2O [RHEA:24809]
  (2R,3R)-2,3-dihydroxy-3-methylpentanoate = (S)-3-methyl-2-oxopentanoate + H2O [RHEA:27694]
Step 4 of 4: branched-chain-amino-acid transaminase (EC 2.6.1.42). Genes: ilvE (NOV72_02220, A0A2U3I4B3)
  L-valine + 2-oxoglutarate = 3-methyl-2-oxobutanoate + L-glutamate [RHEA:24813]
  L-leucine + 2-oxoglutarate = 4-methyl-2-oxopentanoate + L-glutamate [RHEA:18321]
  L-isoleucine + 2-oxoglutarate = (S)-3-methyl-2-oxopentanoate + L-glutamate [RHEA:24801]

Pathway: L-valine biosynthesis (amino-acid biosynthesis) in Caballeronia novacaledonica.
